A KEGG organism pathway
Organism: Oenococcus alcoholitolerans (Prokaryotes > Bacteria > Bacilli > Oenococcus)
Derived from the reference map by orthology, which does not show that the pathway is active here.
Only part of this genome's gene assignments is listed here.

Reactions
Malonyl-[acp] methyl ester => 3-Ketoglutaryl-[acp] methyl ester. Malonyl-[acp] methyl ester + Malonyl-[acyl-carrier protein] <=> 3-Ketoglutaryl-[acp] methyl ester + CO2 + Acyl-carrier protein (R10115, EC 2.3.1.179). Catalysed by 3-oxoacyl-[acyl-carrier-protein] synthase II: fabF (ACKP2L_07520).
Glutaryl-[acp] methyl ester => 3-Ketopimeloyl-[acp] methyl ester. Glutaryl-[acp] methyl ester + Malonyl-[acyl-carrier protein] <=> 3-Ketopimeloyl-[acp] methyl ester + CO2 + Acyl-carrier protein (R10119, EC 2.3.1.179). Catalysed by 3-oxoacyl-[acyl-carrier-protein] synthase II: fabF.

This pathway is Biotin metabolism - Oenococcus alcoholitolerans.
KEGG pathway oao00780
Class: Metabolism > Metabolism of cofactors and vitamins
